A KEGG organism pathway
Organism: Metallosphaera cuprina (Prokaryotes > Archaea > Thermoproteota > Metallosphaera)
Genes are placed on KEGG's reference pathway by orthology. The organism may not use every step.

## Reactions
UDP-glucose => UDP-6-sulfoquinovose. UDP-glucose + Sulfite <=> UDP-6-sulfoquinovose + H2O (R05775, EC 3.13.1.1). Catalysed by UDP-sulfoquinovose synthase: Mcup_1830.
D-Glycerate => 2-Phospho-D-glycerate. D-Glycerate + ATP <=> 2-Phospho-D-glycerate + ADP (R08572, EC 2.7.1.165). Catalysed by glycerate 2-kinase: Mcup_0274.

Name of this pathway: Glycerolipid metabolism - Metallosphaera cuprina
KEGG pathway mcn00561
Class: Metabolism > Lipid metabolism
